# Cobalamin transport and metabolism - Aggregatimonas sangjinii
KEGG pathway asag04980
Organism: Aggregatimonas sangjinii (Prokaryotes > Bacteria > Bacteroidota > Aggregatimonas)
Genes are placed on KEGG's reference pathway by orthology. The organism may not use every step.
Class: Organismal Systems > Digestive system

[Interactions and regulation (reference wiring, genes placed by orthology)]
- FGM00_11620 [MMAB] activates Cob(II)alamin by binding.
- Cobamide coenzyme activates scpA/FGM00_00635 [MUT].
- Cobamide coenzyme binds meaB.
- meaB binds scpA/FGM00_00635 [MUT].

[Genes]
- FGM00_11620: cob(I)yrinic acid a,c-diamide adenosyltransferase [K00798; EC 2.5.1.17]
- meaB (FGM00_11755): methylmalonyl Co-A mutase-associated GTPase MeaB [K07588; EC 3.6.5.-]
- FGM00_00635: methylmalonyl-CoA mutase [K01847; EC 5.4.99.2]
- scpA (FGM00_00640): methylmalonyl-CoA mutase [K01847; EC 5.4.99.2]
- FGM00_02305: 5-methyltetrahydrofolate--homocysteine methyltransferase [K00548; EC 2.1.1.13]
- FGM00_02310: DUF559 domain-containing protein [K00548; EC 2.1.1.13]
